Organism: Bos taurus

Ligands in cell-cell communication lists:
- AGRP (Agouti-related protein): listed by ConnectomeDB2025; inferred from the human pair; PMID 10318826, 11747427, 12815165, 9299416, 9311920, 9893984
- ASIP (Agouti-signaling protein): listed by ConnectomeDB2025; inferred from the human pair; PMID 9058374
- LCN2: listed by ConnectomeDB2025; inferred from the human pair; PMID 28273060
- POMC (Pro-opiomelanocortin): listed by ConnectomeDB2025; inferred from the human pair; PMID 10493100, 11101306, 12165561, 8884876

Receptor: MC4R
Protein name: Melanocortin receptor 4